LPS O-antigen biosynthesis in Solemya pervernicosa gill symbiont

Class: Bacterial outer membrane biogenesis. Proteins placed by automatic annotation (unreviewed entries).

Member: dTDP-4-dehydrorhamnose reductase (EC 1.1.1.133). Genes: BOW53_06130 (A0A1T2L728)
  dTDP-beta-L-rhamnose + NADP(+) = dTDP-4-dehydro-beta-L-rhamnose + NADPH + H(+) [RHEA:21796]
Member: UDP-N-acetylglucosamine--undecaprenyl-phosphate N-acetylglucosaminephosphotransferase (EC 2.7.8.33). Genes: wecA (BOW53_12285, A0A1T2L2D7)
  di-trans,octa-cis-undecaprenyl phosphate + UDP-N-acetyl-alpha-D-glucosamine = N-acetyl-alpha-D-glucosaminyl-di-trans,octa-cis-undecaprenyl diphosphate + UMP [RHEA:28090]
